# Lipid metabolism > glycerolipid biosynthesis > phosphatidylethanolamine > mitochondrial phosphatidylserine decarboxylation pathway > phosphatidylserine-transfer-dependent route > UPS2-Mdm35 phospholipid transfer complex > component UPS2

Organism: Setaria italica
Source: MapMan bin assignment (PLAZA 5.0)

Genes assigned to this bin (2):
- Seita.1G297400
- Seita.2G252000

Identifier: 5.2.4.3.1.1.1
Parent bin: Lipid metabolism > glycerolipid biosynthesis > phosphatidylethanolamine > mitochondrial phosphatidylserine decarboxylation pathway > phosphatidylserine-transfer-dependent route > UPS2-Mdm35 phospholipid transfer complex
